Peptidoglycan recycling in Azospirillum lipoferum

Class: Cell wall biogenesis. Proteins placed by automatic annotation (unreviewed entries).

Member: anhydro-N-acetylmuramic acid kinase (EC 2.7.1.170). Genes: anmK (FZ942_02995, A0A5A9GUD7)
  1,6-anhydro-N-acetyl-beta-muramate + ATP + H2O = N-acetyl-D-muramate 6-phosphate + ADP + H(+) [RHEA:24952]
